augustus_masked-scaffold10126-abinit-gene-0.0 targets (part 5 of 6)
Castanea mollissima, PlantRegMap

Genes with the motif in their promoter, continued:
maker-scaffold03119-snap-gene-0.24, maker-scaffold03123-snap-gene-0.17, maker-scaffold03131-snap-gene-0.30, maker-scaffold03157-snap-gene-0.21, maker-scaffold03158-augustus-gene-0.32, maker-scaffold03160-augustus-gene-0.23, maker-scaffold03162-snap-gene-0.26, maker-scaffold03165-snap-gene-0.22, maker-scaffold03167-snap-gene-0.20, maker-scaffold03168-augustus-gene-0.20, maker-scaffold03171-augustus-gene-0.22, maker-scaffold03176-augustus-gene-0.12, maker-scaffold03181-snap-gene-0.24, maker-scaffold03191-augustus-gene-0.19, maker-scaffold03191-snap-gene-0.20, maker-scaffold03201-snap-gene-0.26, maker-scaffold03205-augustus-gene-0.24, maker-scaffold03210-augustus-gene-0.20, maker-scaffold03211-snap-gene-0.31, maker-scaffold03212-augustus-gene-0.23, maker-scaffold03218-augustus-gene-0.21, maker-scaffold03223-augustus-gene-0.18, maker-scaffold03223-snap-gene-0.19, maker-scaffold03228-snap-gene-0.26, maker-scaffold03234-snap-gene-0.15,
maker-scaffold03237-snap-gene-0.12, maker-scaffold03259-augustus-gene-0.38, maker-scaffold03260-snap-gene-0.24, maker-scaffold03265-snap-gene-0.28, maker-scaffold03267-snap-gene-0.18, maker-scaffold03282-snap-gene-0.27, maker-scaffold03295-snap-gene-0.26, maker-scaffold03298-snap-gene-0.22, maker-scaffold03309-snap-gene-0.30, maker-scaffold03311-snap-gene-0.22, maker-scaffold03320-snap-gene-0.17, maker-scaffold03324-augustus-gene-0.18, maker-scaffold03324-augustus-gene-0.20, maker-scaffold03350-snap-gene-0.23, maker-scaffold03354-snap-gene-0.29, maker-scaffold03365-augustus-gene-0.21, maker-scaffold03366-augustus-gene-0.13, maker-scaffold03368-augustus-gene-0.14, maker-scaffold03370-snap-gene-0.26, maker-scaffold03380-augustus-gene-0.16, maker-scaffold03387-augustus-gene-0.19, maker-scaffold03389-snap-gene-0.30, maker-scaffold03390-snap-gene-0.29, maker-scaffold03404-snap-gene-0.34, maker-scaffold03404-snap-gene-0.37,
maker-scaffold03406-snap-gene-0.29, maker-scaffold03407-augustus-gene-0.22, maker-scaffold03429-augustus-gene-0.20, maker-scaffold03439-augustus-gene-0.15, maker-scaffold03443-augustus-gene-0.17, maker-scaffold03463-augustus-gene-0.16, maker-scaffold03465-snap-gene-0.20, maker-scaffold03466-snap-gene-0.16, maker-scaffold03475-snap-gene-0.21, maker-scaffold03490-snap-gene-0.25, maker-scaffold03491-augustus-gene-0.26, maker-scaffold03500-augustus-gene-0.23, maker-scaffold03504-augustus-gene-0.28, maker-scaffold03504-snap-gene-0.30, maker-scaffold03506-augustus-gene-0.17, maker-scaffold03527-snap-gene-0.23, maker-scaffold03531-snap-gene-0.22, maker-scaffold03532-snap-gene-0.19, maker-scaffold03536-augustus-gene-0.17, maker-scaffold03541-augustus-gene-0.16, maker-scaffold03541-snap-gene-0.19, maker-scaffold03546-snap-gene-0.26, maker-scaffold03548-snap-gene-0.18, maker-scaffold03559-snap-gene-0.31, maker-scaffold03560-augustus-gene-0.7,
maker-scaffold03561-augustus-gene-0.17, maker-scaffold03570-augustus-gene-0.12, maker-scaffold03579-snap-gene-0.20, maker-scaffold03580-snap-gene-0.26, maker-scaffold03583-augustus-gene-0.25, maker-scaffold03589-augustus-gene-0.20, maker-scaffold03592-snap-gene-0.25, maker-scaffold03602-snap-gene-0.19, maker-scaffold03619-snap-gene-0.25, maker-scaffold03620-augustus-gene-0.12, maker-scaffold03620-augustus-gene-0.13, maker-scaffold03627-augustus-gene-0.13, maker-scaffold03639-augustus-gene-0.18, maker-scaffold03643-augustus-gene-0.22, maker-scaffold03644-augustus-gene-0.20, maker-scaffold03644-augustus-gene-0.21, maker-scaffold03647-augustus-gene-0.24, maker-scaffold03660-snap-gene-0.22, maker-scaffold03661-augustus-gene-0.24, maker-scaffold03667-snap-gene-0.17, maker-scaffold03669-augustus-gene-0.20, maker-scaffold03688-snap-gene-0.20, maker-scaffold03699-augustus-gene-0.9, maker-scaffold03700-snap-gene-0.23, maker-scaffold03702-augustus-gene-0.19,
maker-scaffold03709-augustus-gene-0.14, maker-scaffold03733-augustus-gene-0.19, maker-scaffold03754-snap-gene-0.21, maker-scaffold03755-augustus-gene-0.21, maker-scaffold03772-snap-gene-0.17, maker-scaffold03775-augustus-gene-0.15, maker-scaffold03777-augustus-gene-0.24, maker-scaffold03787-augustus-gene-0.23, maker-scaffold03805-augustus-gene-0.19, maker-scaffold03811-snap-gene-0.25, maker-scaffold03811-snap-gene-0.26, maker-scaffold03827-augustus-gene-0.17, maker-scaffold03827-augustus-gene-0.19, maker-scaffold03831-snap-gene-0.19, maker-scaffold03834-snap-gene-0.16, maker-scaffold03837-augustus-gene-0.19, maker-scaffold03840-snap-gene-0.21, maker-scaffold03847-snap-gene-0.24, maker-scaffold03849-augustus-gene-0.22, maker-scaffold03853-snap-gene-0.26, maker-scaffold03857-augustus-gene-0.21, maker-scaffold03868-snap-gene-0.15, maker-scaffold03873-augustus-gene-0.22, maker-scaffold03876-augustus-gene-0.22, maker-scaffold03881-snap-gene-0.23,
maker-scaffold03913-snap-gene-0.24, maker-scaffold03930-augustus-gene-0.12, maker-scaffold03931-snap-gene-0.16, maker-scaffold03942-augustus-gene-0.11, maker-scaffold03946-snap-gene-0.16, maker-scaffold03963-snap-gene-0.21, maker-scaffold03973-snap-gene-0.14, maker-scaffold03986-snap-gene-0.12, maker-scaffold04005-augustus-gene-0.15, maker-scaffold04010-augustus-gene-0.14, maker-scaffold04010-augustus-gene-0.16, maker-scaffold04010-snap-gene-0.20, maker-scaffold04020-augustus-gene-0.25, maker-scaffold04021-augustus-gene-0.19, maker-scaffold04042-augustus-gene-0.14, maker-scaffold04049-snap-gene-0.25, maker-scaffold04069-snap-gene-0.16, maker-scaffold04070-snap-gene-0.14, maker-scaffold04098-augustus-gene-0.14, maker-scaffold04100-augustus-gene-0.17, maker-scaffold04102-augustus-gene-0.32, maker-scaffold04113-augustus-gene-0.9, maker-scaffold04127-augustus-gene-0.9, maker-scaffold04135-augustus-gene-0.9, maker-scaffold04140-augustus-gene-0.21,
maker-scaffold04141-augustus-gene-0.7, maker-scaffold04142-snap-gene-0.16, maker-scaffold04148-augustus-gene-0.17, maker-scaffold04150-augustus-gene-0.12, maker-scaffold04165-augustus-gene-0.22, maker-scaffold04195-augustus-gene-0.9, maker-scaffold04203-snap-gene-0.20, maker-scaffold04205-augustus-gene-0.14, maker-scaffold04209-snap-gene-0.17, maker-scaffold04215-augustus-gene-0.14, maker-scaffold04222-augustus-gene-0.12, maker-scaffold04224-augustus-gene-0.20, maker-scaffold04231-snap-gene-0.31, maker-scaffold04243-augustus-gene-0.18, maker-scaffold04247-augustus-gene-0.20, maker-scaffold04252-augustus-gene-0.10, maker-scaffold04264-augustus-gene-0.13, maker-scaffold04266-augustus-gene-0.11, maker-scaffold04266-snap-gene-0.12, maker-scaffold04269-augustus-gene-0.23, maker-scaffold04269-augustus-gene-0.26, maker-scaffold04276-snap-gene-0.24, maker-scaffold04277-augustus-gene-0.8, maker-scaffold04286-augustus-gene-0.19, maker-scaffold04286-snap-gene-0.21,
maker-scaffold04300-snap-gene-0.27, maker-scaffold04302-snap-gene-0.17, maker-scaffold04306-augustus-gene-0.24, maker-scaffold04308-augustus-gene-0.16, maker-scaffold04310-snap-gene-0.23, maker-scaffold04342-augustus-gene-0.13, maker-scaffold04344-augustus-gene-0.9, maker-scaffold04347-augustus-gene-0.10, maker-scaffold04364-augustus-gene-0.23, maker-scaffold04368-snap-gene-0.24, maker-scaffold04373-snap-gene-0.15, maker-scaffold04375-snap-gene-0.19, maker-scaffold04382-augustus-gene-0.15, maker-scaffold04388-snap-gene-0.19, maker-scaffold04391-augustus-gene-0.12, maker-scaffold04391-snap-gene-0.17, maker-scaffold04399-augustus-gene-0.12, maker-scaffold04410-snap-gene-0.23, maker-scaffold04422-snap-gene-0.36, maker-scaffold04425-augustus-gene-0.12, maker-scaffold04441-snap-gene-0.17, maker-scaffold04448-snap-gene-0.14, maker-scaffold04452-augustus-gene-0.9, maker-scaffold04456-augustus-gene-0.10, maker-scaffold04459-snap-gene-0.25,
maker-scaffold04462-snap-gene-0.24, maker-scaffold04467-augustus-gene-0.8, maker-scaffold04469-snap-gene-0.19, maker-scaffold04470-augustus-gene-0.20, maker-scaffold04480-snap-gene-0.14, maker-scaffold04490-augustus-gene-0.13, maker-scaffold04491-snap-gene-0.14, maker-scaffold04502-snap-gene-0.30, maker-scaffold04504-augustus-gene-0.14, maker-scaffold04535-augustus-gene-0.16, maker-scaffold04541-snap-gene-0.11, maker-scaffold04545-augustus-gene-0.17, maker-scaffold04550-snap-gene-0.21, maker-scaffold04551-augustus-gene-0.14, maker-scaffold04558-augustus-gene-0.8, maker-scaffold04588-augustus-gene-0.18, maker-scaffold04599-augustus-gene-0.12, maker-scaffold04603-snap-gene-0.26, maker-scaffold04613-augustus-gene-0.16, maker-scaffold04613-snap-gene-0.19, maker-scaffold04631-augustus-gene-0.18, maker-scaffold04662-augustus-gene-0.23, maker-scaffold04665-augustus-gene-0.12, maker-scaffold04668-snap-gene-0.22, maker-scaffold04669-snap-gene-0.20,
maker-scaffold04676-augustus-gene-0.13, maker-scaffold04679-snap-gene-0.21, maker-scaffold04687-augustus-gene-0.23, maker-scaffold04694-snap-gene-0.25, maker-scaffold04724-snap-gene-0.19, maker-scaffold04730-augustus-gene-0.13, maker-scaffold04746-snap-gene-0.20, maker-scaffold04746-snap-gene-0.22, maker-scaffold04765-augustus-gene-0.10, maker-scaffold04777-snap-gene-0.20, maker-scaffold04778-augustus-gene-0.6, maker-scaffold04780-augustus-gene-0.27, maker-scaffold04786-snap-gene-0.14, maker-scaffold04794-augustus-gene-0.11, maker-scaffold04794-snap-gene-0.16, maker-scaffold04812-snap-gene-0.17, maker-scaffold04816-augustus-gene-0.21, maker-scaffold04818-snap-gene-0.14, maker-scaffold04829-snap-gene-0.16, maker-scaffold04833-snap-gene-0.19, maker-scaffold04839-augustus-gene-0.14, maker-scaffold04841-snap-gene-0.21, maker-scaffold04851-augustus-gene-0.19, maker-scaffold04858-snap-gene-0.9, maker-scaffold04867-snap-gene-0.24,
maker-scaffold04874-augustus-gene-0.8, maker-scaffold04875-augustus-gene-0.15, maker-scaffold04884-augustus-gene-0.19, maker-scaffold04885-augustus-gene-0.16, maker-scaffold04889-augustus-gene-0.27, maker-scaffold04889-snap-gene-0.30, maker-scaffold04895-augustus-gene-0.20, maker-scaffold04909-snap-gene-0.33, maker-scaffold04924-augustus-gene-0.13, maker-scaffold04947-augustus-gene-0.13, maker-scaffold04977-augustus-gene-0.13, maker-scaffold04980-augustus-gene-0.6, maker-scaffold04983-snap-gene-0.23, maker-scaffold05001-augustus-gene-0.10, maker-scaffold05003-augustus-gene-0.16, maker-scaffold05004-snap-gene-0.13, maker-scaffold05007-snap-gene-0.22, maker-scaffold05012-augustus-gene-0.19, maker-scaffold05013-augustus-gene-0.7, maker-scaffold05021-augustus-gene-0.11, maker-scaffold05041-snap-gene-0.17, maker-scaffold05068-snap-gene-0.11, maker-scaffold05076-snap-gene-0.16, maker-scaffold05091-snap-gene-0.18, maker-scaffold05095-snap-gene-0.13,
maker-scaffold05098-augustus-gene-0.22, maker-scaffold05112-snap-gene-0.16, maker-scaffold05119-augustus-gene-0.15, maker-scaffold05124-snap-gene-0.8, maker-scaffold05144-augustus-gene-0.10, maker-scaffold05160-snap-gene-0.13, maker-scaffold05179-augustus-gene-0.18, maker-scaffold05185-augustus-gene-0.9, maker-scaffold05209-snap-gene-0.14, maker-scaffold05219-snap-gene-0.17, maker-scaffold05224-augustus-gene-0.17, maker-scaffold05228-augustus-gene-0.14, maker-scaffold05232-augustus-gene-0.16, maker-scaffold05236-snap-gene-0.10, maker-scaffold05253-snap-gene-0.15, maker-scaffold05264-snap-gene-0.17, maker-scaffold05271-snap-gene-0.16, maker-scaffold05271-snap-gene-0.17, maker-scaffold05280-augustus-gene-0.16, maker-scaffold05282-snap-gene-0.24, maker-scaffold05284-snap-gene-0.20, maker-scaffold05288-snap-gene-0.27, maker-scaffold05297-augustus-gene-0.9, maker-scaffold05312-augustus-gene-0.11, maker-scaffold05332-augustus-gene-0.14,
maker-scaffold05333-snap-gene-0.22, maker-scaffold05335-augustus-gene-0.14, maker-scaffold05339-snap-gene-0.12, maker-scaffold05359-augustus-gene-0.19, maker-scaffold05361-augustus-gene-0.16, maker-scaffold05361-augustus-gene-0.17, maker-scaffold05373-augustus-gene-0.13, maker-scaffold05395-augustus-gene-0.18, maker-scaffold05399-augustus-gene-0.9, maker-scaffold05415-snap-gene-0.13, maker-scaffold05416-snap-gene-0.19, maker-scaffold05419-snap-gene-0.10, maker-scaffold05421-augustus-gene-0.12, maker-scaffold05435-augustus-gene-0.16, maker-scaffold05441-snap-gene-0.13, maker-scaffold05445-snap-gene-0.20, maker-scaffold05450-augustus-gene-0.11, maker-scaffold05455-augustus-gene-0.8, maker-scaffold05458-augustus-gene-0.14, maker-scaffold05471-snap-gene-0.9, maker-scaffold05473-augustus-gene-0.14, maker-scaffold05475-augustus-gene-0.16, maker-scaffold05494-snap-gene-0.11, maker-scaffold05500-snap-gene-0.16, maker-scaffold05514-augustus-gene-0.23,
maker-scaffold05517-snap-gene-0.18, maker-scaffold05533-augustus-gene-0.5, maker-scaffold05540-augustus-gene-0.9, maker-scaffold05549-augustus-gene-0.15, maker-scaffold05593-augustus-gene-0.17, maker-scaffold05595-snap-gene-0.14, maker-scaffold05608-snap-gene-0.19, maker-scaffold05612-snap-gene-0.12, maker-scaffold05628-snap-gene-0.17, maker-scaffold05657-snap-gene-0.13, maker-scaffold05675-snap-gene-0.14, maker-scaffold05691-snap-gene-0.16, maker-scaffold05702-augustus-gene-0.13, maker-scaffold05730-snap-gene-0.21, maker-scaffold05738-augustus-gene-0.11, maker-scaffold05754-snap-gene-0.15, maker-scaffold05767-snap-gene-0.23, maker-scaffold05773-augustus-gene-0.9, maker-scaffold05781-augustus-gene-0.17, maker-scaffold05785-augustus-gene-0.10, maker-scaffold05792-augustus-gene-0.11, maker-scaffold05797-snap-gene-0.8, maker-scaffold05820-snap-gene-0.15, maker-scaffold05822-snap-gene-0.9, maker-scaffold05834-augustus-gene-0.19,
maker-scaffold05856-augustus-gene-0.13, maker-scaffold05857-augustus-gene-0.13, maker-scaffold05863-augustus-gene-0.15, maker-scaffold05863-snap-gene-0.18, maker-scaffold05881-augustus-gene-0.8, maker-scaffold05917-snap-gene-0.12, maker-scaffold05939-snap-gene-0.19, maker-scaffold05946-augustus-gene-0.9, maker-scaffold05953-snap-gene-0.11, maker-scaffold05966-augustus-gene-0.14, maker-scaffold05975-augustus-gene-0.13, maker-scaffold05977-snap-gene-0.20, maker-scaffold05986-snap-gene-0.21, maker-scaffold05996-augustus-gene-0.4, maker-scaffold05997-snap-gene-0.16, maker-scaffold06007-snap-gene-0.23, maker-scaffold06012-augustus-gene-0.14, maker-scaffold06017-snap-gene-0.19, maker-scaffold06031-augustus-gene-0.16, maker-scaffold06037-augustus-gene-0.13, maker-scaffold06051-augustus-gene-0.14, maker-scaffold06055-snap-gene-0.18, maker-scaffold06061-snap-gene-0.21, maker-scaffold06061-snap-gene-0.22, maker-scaffold06064-snap-gene-0.15,
maker-scaffold06069-snap-gene-0.16, maker-scaffold06082-snap-gene-0.17, maker-scaffold06086-augustus-gene-0.7, maker-scaffold06108-augustus-gene-0.11, maker-scaffold06120-snap-gene-0.24, maker-scaffold06134-snap-gene-0.27, maker-scaffold06138-augustus-gene-0.12, maker-scaffold06143-snap-gene-0.16, maker-scaffold06162-snap-gene-0.19, maker-scaffold06169-augustus-gene-0.14, maker-scaffold06176-snap-gene-0.18, maker-scaffold06178-snap-gene-0.14, maker-scaffold06179-snap-gene-0.14, maker-scaffold06186-augustus-gene-0.14, maker-scaffold06186-snap-gene-0.18, maker-scaffold06192-snap-gene-0.11, maker-scaffold06205-augustus-gene-0.13, maker-scaffold06215-snap-gene-0.14, maker-scaffold06216-snap-gene-0.14, maker-scaffold06225-snap-gene-0.17, maker-scaffold06262-snap-gene-0.16, maker-scaffold06301-snap-gene-0.12, maker-scaffold06310-snap-gene-0.12, maker-scaffold06320-snap-gene-0.10, maker-scaffold06358-snap-gene-0.19,
maker-scaffold06360-augustus-gene-0.17, maker-scaffold06375-snap-gene-0.19, maker-scaffold06380-snap-gene-0.9, maker-scaffold06385-snap-gene-0.18, maker-scaffold06393-augustus-gene-0.9, maker-scaffold06396-snap-gene-0.13, maker-scaffold06412-augustus-gene-0.14, maker-scaffold06422-snap-gene-0.6, maker-scaffold06432-augustus-gene-0.15, maker-scaffold06444-augustus-gene-0.12, maker-scaffold06447-snap-gene-0.16, maker-scaffold06455-snap-gene-0.18, maker-scaffold06460-snap-gene-0.14, maker-scaffold06465-snap-gene-0.14, maker-scaffold06492-snap-gene-0.11, maker-scaffold06494-snap-gene-0.10, maker-scaffold06514-snap-gene-0.10, maker-scaffold06515-snap-gene-0.17, maker-scaffold06544-augustus-gene-0.15, maker-scaffold06550-augustus-gene-0.13, maker-scaffold06550-augustus-gene-0.14, maker-scaffold06572-augustus-gene-0.6, maker-scaffold06594-augustus-gene-0.19, maker-scaffold06604-augustus-gene-0.13, maker-scaffold06619-snap-gene-0.10,
maker-scaffold06628-augustus-gene-0.15, maker-scaffold06643-snap-gene-0.6, maker-scaffold06743-snap-gene-0.20, maker-scaffold06747-snap-gene-0.10, maker-scaffold06816-augustus-gene-0.7, maker-scaffold06835-snap-gene-0.19, maker-scaffold06878-augustus-gene-0.8, maker-scaffold06885-augustus-gene-0.11, maker-scaffold06890-snap-gene-0.9, maker-scaffold06900-snap-gene-0.15, maker-scaffold06932-augustus-gene-0.9, maker-scaffold06956-snap-gene-0.14, maker-scaffold06980-snap-gene-0.7, maker-scaffold06991-snap-gene-0.13, maker-scaffold07006-snap-gene-0.13, maker-scaffold07020-snap-gene-0.8, maker-scaffold07034-snap-gene-0.26, maker-scaffold07040-augustus-gene-0.11, maker-scaffold07045-augustus-gene-0.10, maker-scaffold07062-snap-gene-0.18, maker-scaffold07093-augustus-gene-0.14, maker-scaffold07117-augustus-gene-0.11, maker-scaffold07128-augustus-gene-0.10, maker-scaffold07155-snap-gene-0.14, maker-scaffold07175-augustus-gene-0.11,
maker-scaffold07216-snap-gene-0.10, maker-scaffold07219-augustus-gene-0.9, maker-scaffold07219-snap-gene-0.10, maker-scaffold07225-augustus-gene-0.9, maker-scaffold07242-snap-gene-0.8, maker-scaffold07251-augustus-gene-0.9, maker-scaffold07282-snap-gene-0.8, maker-scaffold07290-snap-gene-0.13, maker-scaffold07292-snap-gene-0.4, maker-scaffold07302-snap-gene-0.12, maker-scaffold07319-augustus-gene-0.8, maker-scaffold07324-augustus-gene-0.14, maker-scaffold07326-augustus-gene-0.11, maker-scaffold07340-augustus-gene-0.5, maker-scaffold07358-augustus-gene-0.16, maker-scaffold07375-snap-gene-0.20, maker-scaffold07390-snap-gene-0.6, maker-scaffold07392-augustus-gene-0.8, maker-scaffold07399-augustus-gene-0.6, maker-scaffold07442-augustus-gene-0.15, maker-scaffold07459-augustus-gene-0.8, maker-scaffold07511-augustus-gene-0.7, maker-scaffold07528-augustus-gene-0.21, maker-scaffold07559-snap-gene-0.17, maker-scaffold07568-augustus-gene-0.15,
maker-scaffold07571-snap-gene-0.11, maker-scaffold07612-snap-gene-0.7, maker-scaffold07616-snap-gene-0.19, maker-scaffold07626-snap-gene-0.7, maker-scaffold07644-augustus-gene-0.11, maker-scaffold07644-snap-gene-0.12, maker-scaffold07650-augustus-gene-0.11, maker-scaffold07661-augustus-gene-0.12, maker-scaffold07706-snap-gene-0.9, maker-scaffold07747-augustus-gene-0.4, maker-scaffold07782-augustus-gene-0.11, maker-scaffold07794-snap-gene-0.11, maker-scaffold07801-snap-gene-0.7, maker-scaffold07835-snap-gene-0.14, maker-scaffold07840-snap-gene-0.12, maker-scaffold07854-snap-gene-0.23, maker-scaffold07874-snap-gene-0.16, maker-scaffold07880-snap-gene-0.19, maker-scaffold07887-augustus-gene-0.11, maker-scaffold07897-snap-gene-0.9, maker-scaffold07918-snap-gene-0.10, maker-scaffold07945-snap-gene-0.13, maker-scaffold07946-augustus-gene-0.14, maker-scaffold07949-snap-gene-0.12, maker-scaffold07964-snap-gene-0.13,
maker-scaffold07974-augustus-gene-0.6, maker-scaffold07985-augustus-gene-0.10, maker-scaffold07994-snap-gene-0.18, maker-scaffold07995-snap-gene-0.10, maker-scaffold08031-augustus-gene-0.5, maker-scaffold08032-snap-gene-0.9, maker-scaffold08041-snap-gene-0.7, maker-scaffold08062-augustus-gene-0.10, maker-scaffold08070-snap-gene-0.16, maker-scaffold08071-augustus-gene-0.13, maker-scaffold08073-snap-gene-0.17, maker-scaffold08096-snap-gene-0.22, maker-scaffold08149-augustus-gene-0.6, maker-scaffold08152-augustus-gene-0.6, maker-scaffold08156-augustus-gene-0.10, maker-scaffold08197-augustus-gene-0.9, maker-scaffold08201-snap-gene-0.8, maker-scaffold08222-augustus-gene-0.10, maker-scaffold08230-snap-gene-0.8, maker-scaffold08239-snap-gene-0.14, maker-scaffold08240-augustus-gene-0.10, maker-scaffold08241-augustus-gene-0.6, maker-scaffold08244-snap-gene-0.19, maker-scaffold08272-snap-gene-0.6, maker-scaffold08276-snap-gene-0.20,
maker-scaffold08289-snap-gene-0.12, maker-scaffold08299-augustus-gene-0.10, maker-scaffold08323-snap-gene-0.13, maker-scaffold08326-augustus-gene-0.6, maker-scaffold08336-augustus-gene-0.7, maker-scaffold08386-augustus-gene-0.7, maker-scaffold08389-snap-gene-0.14, maker-scaffold08457-snap-gene-0.10, maker-scaffold08503-augustus-gene-0.7, maker-scaffold08510-augustus-gene-0.13, maker-scaffold08542-snap-gene-0.18, maker-scaffold08543-snap-gene-0.13, maker-scaffold08547-augustus-gene-0.10, maker-scaffold08547-snap-gene-0.11, maker-scaffold08561-snap-gene-0.13, maker-scaffold08580-snap-gene-0.12, maker-scaffold08602-augustus-gene-0.9, maker-scaffold08611-augustus-gene-0.7, maker-scaffold08624-snap-gene-0.14, maker-scaffold08650-snap-gene-0.13, maker-scaffold08687-augustus-gene-0.3, maker-scaffold08701-snap-gene-0.7, maker-scaffold08727-snap-gene-0.13, maker-scaffold08732-snap-gene-0.9, maker-scaffold08734-augustus-gene-0.10,
maker-scaffold08760-augustus-gene-0.10, maker-scaffold08760-augustus-gene-0.9, maker-scaffold08762-augustus-gene-0.7, maker-scaffold08779-snap-gene-0.12, maker-scaffold08811-augustus-gene-0.6, maker-scaffold08812-snap-gene-0.11, maker-scaffold08824-augustus-gene-0.9, maker-scaffold08828-snap-gene-0.8, maker-scaffold08841-augustus-gene-0.2, maker-scaffold08851-augustus-gene-0.9, maker-scaffold08851-snap-gene-0.12, maker-scaffold08869-snap-gene-0.13, maker-scaffold08886-augustus-gene-0.8, maker-scaffold08888-snap-gene-0.9, maker-scaffold08905-snap-gene-0.8, maker-scaffold08924-snap-gene-0.10, maker-scaffold08931-snap-gene-0.10, maker-scaffold08947-augustus-gene-0.8, maker-scaffold08947-snap-gene-0.12, maker-scaffold08948-snap-gene-0.8, maker-scaffold08960-augustus-gene-0.6, maker-scaffold08974-augustus-gene-0.9, maker-scaffold08990-snap-gene-0.9, maker-scaffold09031-augustus-gene-0.10, maker-scaffold09069-augustus-gene-0.9,
maker-scaffold09076-augustus-gene-0.11, maker-scaffold09096-snap-gene-0.15, maker-scaffold09097-augustus-gene-0.11, maker-scaffold09121-snap-gene-0.15, maker-scaffold09123-snap-gene-0.18, maker-scaffold09226-augustus-gene-0.13, maker-scaffold09228-snap-gene-0.11, maker-scaffold09231-augustus-gene-0.11, maker-scaffold09280-snap-gene-0.9, maker-scaffold09299-snap-gene-0.12, maker-scaffold09312-augustus-gene-0.11, maker-scaffold09312-snap-gene-0.15, maker-scaffold09319-snap-gene-0.12, maker-scaffold09364-augustus-gene-0.6, maker-scaffold09380-snap-gene-0.12, maker-scaffold09394-augustus-gene-0.15, maker-scaffold09409-augustus-gene-0.6, maker-scaffold09412-snap-gene-0.15, maker-scaffold09415-augustus-gene-0.11, maker-scaffold09432-augustus-gene-0.9, maker-scaffold09450-snap-gene-0.12, maker-scaffold09481-augustus-gene-0.6, maker-scaffold09499-augustus-gene-0.4, maker-scaffold09542-snap-gene-0.5, maker-scaffold09553-snap-gene-0.8,
maker-scaffold09571-snap-gene-0.8, maker-scaffold09606-snap-gene-0.16, maker-scaffold09625-snap-gene-0.10, maker-scaffold09633-augustus-gene-0.11, maker-scaffold09712-augustus-gene-0.11, maker-scaffold09727-augustus-gene-0.4, maker-scaffold09765-augustus-gene-0.9, maker-scaffold09767-snap-gene-0.8, maker-scaffold09780-augustus-gene-0.8, maker-scaffold09852-snap-gene-0.10, maker-scaffold09854-snap-gene-0.12, maker-scaffold09858-snap-gene-0.17, maker-scaffold09862-snap-gene-0.8, maker-scaffold09869-augustus-gene-0.10, maker-scaffold09933-snap-gene-0.11, maker-scaffold09967-augustus-gene-0.8, maker-scaffold10004-snap-gene-0.13, maker-scaffold10005-augustus-gene-0.5, maker-scaffold10014-snap-gene-0.12, maker-scaffold10034-augustus-gene-0.16, maker-scaffold10036-snap-gene-0.19, maker-scaffold10043-augustus-gene-0.9, maker-scaffold10054-snap-gene-0.9, maker-scaffold10058-augustus-gene-0.8, maker-scaffold10100-snap-gene-0.18,
maker-scaffold10102-snap-gene-0.9, maker-scaffold10127-augustus-gene-0.10, maker-scaffold10139-augustus-gene-0.7, maker-scaffold10140-augustus-gene-0.11, maker-scaffold10184-snap-gene-0.10, maker-scaffold10196-augustus-gene-0.14, maker-scaffold10230-augustus-gene-0.7, maker-scaffold10248-snap-gene-0.5, maker-scaffold10290-snap-gene-0.10, maker-scaffold10302-snap-gene-0.9, maker-scaffold10303-snap-gene-0.12, maker-scaffold10348-snap-gene-0.10, maker-scaffold10360-snap-gene-0.13, maker-scaffold10362-augustus-gene-0.3, maker-scaffold10375-snap-gene-0.12, maker-scaffold10418-augustus-gene-0.4, maker-scaffold10426-snap-gene-0.8, maker-scaffold10456-augustus-gene-0.11, maker-scaffold10456-augustus-gene-0.12, maker-scaffold10504-snap-gene-0.8, maker-scaffold10521-augustus-gene-0.8, maker-scaffold10552-augustus-gene-0.3, maker-scaffold10579-augustus-gene-0.4, maker-scaffold10619-snap-gene-0.13, maker-scaffold10634-augustus-gene-0.7,
maker-scaffold10639-snap-gene-0.12, maker-scaffold10644-augustus-gene-0.7, maker-scaffold10661-augustus-gene-0.7, maker-scaffold10677-snap-gene-0.9, maker-scaffold10749-augustus-gene-0.5, maker-scaffold10793-augustus-gene-0.8, maker-scaffold10798-snap-gene-0.0, maker-scaffold10801-snap-gene-0.8, maker-scaffold10805-snap-gene-0.10, maker-scaffold10812-augustus-gene-0.2, maker-scaffold10821-augustus-gene-0.7, maker-scaffold10824-augustus-gene-0.13, maker-scaffold10840-augustus-gene-0.8, maker-scaffold10877-augustus-gene-0.2, maker-scaffold10910-augustus-gene-0.4, maker-scaffold10911-augustus-gene-0.10, maker-scaffold10946-snap-gene-0.6, maker-scaffold10979-augustus-gene-0.4, maker-scaffold10986-snap-gene-0.12, maker-scaffold10990-augustus-gene-0.7, maker-scaffold11022-augustus-gene-0.10, maker-scaffold11113-snap-gene-0.7, maker-scaffold11152-augustus-gene-0.11, maker-scaffold11271-snap-gene-0.24, maker-scaffold11278-snap-gene-0.7,
maker-scaffold11289-augustus-gene-0.7, maker-scaffold11347-augustus-gene-0.10, maker-scaffold11380-snap-gene-0.9, maker-scaffold11477-snap-gene-0.9, maker-scaffold11497-augustus-gene-0.7, maker-scaffold11501-snap-gene-0.16, maker-scaffold11501-snap-gene-0.17, maker-scaffold11540-augustus-gene-0.6, maker-scaffold11605-snap-gene-0.13, maker-scaffold11641-snap-gene-0.9, maker-scaffold11644-snap-gene-0.8, maker-scaffold11671-snap-gene-0.4, maker-scaffold11678-snap-gene-0.11, maker-scaffold11691-snap-gene-0.10, maker-scaffold11697-augustus-gene-0.5, maker-scaffold11716-augustus-gene-0.7, maker-scaffold11720-augustus-gene-0.4, maker-scaffold11743-snap-gene-0.14, maker-scaffold11777-augustus-gene-0.6, maker-scaffold11793-augustus-gene-0.6, maker-scaffold11820-augustus-gene-0.10, maker-scaffold11883-augustus-gene-0.10, maker-scaffold11897-augustus-gene-0.9, maker-scaffold11923-augustus-gene-0.5, maker-scaffold11950-snap-gene-0.10
